Organism: Coffea canephora
Source: MapMan bin assignment (PLAZA 5.0)

Systemic acquired resistance (24):
Cc00_g13120 Cc01_g05110 Cc02_g02280 Cc02_g12500 Cc02_g14290 Cc02_g21800 Cc02_g34690 Cc04_g06970 Cc04_g13110 Cc04_g13320 Cc04_g13330 Cc04_g13360 Cc04_g13370 Cc04_g13390 Cc04_g13400 Cc04_g13410 Cc04_g13430 Cc06_g11580 Cc06_g12600 Cc06_g13450 Cc06_g19350 Cc08_g06480 Cc08_g06580 Cc11_g10460

Defensin activities (5):
Cc09_g06200, Cc11_g07160, Cc06_g07890, Cc06_g07880, Cc02_g09620

WRKY33-dependent plant immunity (3):
Cc00_g13890, Cc01_g14950, Cc06_g19310

Polygalacturonase inhibitor (4):
Cc06_g16270, Cc06_g16280, Cc06_g16290, Cc06_g16300

MapMan bin: External stimuli response > pathogen > defense mechanisms
Identifier: 26.9.3
Parent bin: External stimuli response > pathogen
Child terms with annotated genes: External stimuli response > pathogen > defense mechanisms > systemic acquired resistance (SAR) (24); External stimuli response > pathogen > defense mechanisms > defensin activities (5); External stimuli response > pathogen > defense mechanisms > WRKY33-dependent plant immunity (3); External stimuli response > pathogen > defense mechanisms > pathogen polygalacturonase inhibitor (PGIP) (4)
